A KEGG organism pathway
Organism: Ectopseudomonas hydrolytica (Prokaryotes > Bacteria > other Gammaproteobacteria > Ectopseudomonas)
The steps and any description are KEGG's general ones. This genome's genes are matched to them by orthology.
Only part of this genome's gene assignments is listed here.

Reaction sequence 1 (genes listed for only part of it):
Step 1: CO2 + D-Ribulose 1,5-bisphosphate => 3-Phospho-D-glycerate. Reaction R00024.
Step 2: 3-Phospho-D-glycerate => 3-Phospho-D-glyceroyl phosphate. Reaction R01512.
Step 3: 3-Phospho-D-glyceroyl phosphate => D-Glyceraldehyde 3-phosphate. D-Glyceraldehyde 3-phosphate + Orthophosphate + NAD+ <=> 3-Phospho-D-glyceroyl phosphate + NADH + H+ (R01061, EC 1.2.1.12). Catalysed by glyceraldehyde 3-phosphate dehydrogenase (phosphorylating): gap (NLY38_06600).
Step 4: D-Glyceraldehyde 3-phosphate <=> Glycerone phosphate (R01015, EC 5.3.1.1). Catalysed by triosephosphate isomerase (TIM): tpiA (NLY38_20530).
Step 5: D-Glyceraldehyde 3-phosphate + Glycerone phosphate => D-Fructose 1,6-bisphosphate. D-Fructose 1,6-bisphosphate <=> Glycerone phosphate + D-Glyceraldehyde 3-phosphate (R01068, EC 4.1.2.13). Catalysed by fructose-bisphosphate aldolase, class II: fba (NLY38_02240).
Step 6: D-Fructose 1,6-bisphosphate => D-Fructose 6-phosphate. D-Fructose 1,6-bisphosphate + H2O <=> D-Fructose 6-phosphate + Orthophosphate (R00762, EC 3.1.3.11). Catalysed by fructose-1,6-bisphosphatase I: NLY38_02535.
Step 7: D-Fructose 6-phosphate + D-Glyceraldehyde 3-phosphate <=> D-Erythrose 4-phosphate + D-Xylulose 5-phosphate (R01067, EC 2.2.1.1). Catalysed by transketolase: tkt (NLY38_02215).
Step 8: D-Erythrose 4-phosphate + Glycerone phosphate => Sedoheptulose 1,7-bisphosphate. Sedoheptulose 1,7-bisphosphate <=> Glycerone phosphate + D-Erythrose 4-phosphate (R01829, EC 4.1.2.13). Catalysed by fructose-bisphosphate aldolase, class II: fba.
Step 9: From the product of step 7: D-Erythrose 4-phosphate + D-Fructose 6-phosphate => Sedoheptulose 7-phosphate + D-Glyceraldehyde 3-phosphate. Sedoheptulose 7-phosphate + D-Glyceraldehyde 3-phosphate <=> D-Erythrose 4-phosphate + D-Fructose 6-phosphate (R08575, EC 2.2.1.2). Catalysed by transaldolase: tal (NLY38_14825).
Step 10: From the product of step 8: Sedoheptulose 1,7-bisphosphate => Sedoheptulose 7-phosphate. Reaction R01845.
Step 11: Sedoheptulose 7-phosphate + D-Glyceraldehyde 3-phosphate <=> D-Ribose 5-phosphate + D-Xylulose 5-phosphate (R01641, EC 2.2.1.1). Catalysed by transketolase: tkt.
Step 12: D-Ribose 5-phosphate <=> D-Ribulose 5-phosphate (R01056, EC 5.3.1.6). Catalysed by ribose 5-phosphate isomerase A: rpiA (NLY38_23325).
Step 13: From the product of step 11: D-Xylulose 5-phosphate => D-Ribulose 5-phosphate. D-Ribulose 5-phosphate <=> D-Xylulose 5-phosphate (R01529, EC 5.1.3.1). Catalysed by ribulose-phosphate 3-epimerase: rpe (NLY38_22210).
Step 14: D-Ribulose 5-phosphate => D-Ribulose 1,5-bisphosphate. Reaction R01523.

Reaction sequence 2 (genes listed for only part of it):
Step 1: Phosphoenolpyruvate => Oxaloacetate. Orthophosphate + Oxaloacetate <=> H2O + Phosphoenolpyruvate + CO2 (R00345, EC 4.1.1.31). Catalysed by phosphoenolpyruvate carboxylase: ppc (NLY38_19560).
Step 2: Oxaloacetate <=> L-Aspartate. Reaction R00355.
Step 3: L-Aspartate <=> Oxaloacetate. Reaction R00355.
Step 4: Oxaloacetate => Phosphoenolpyruvate. ATP + Oxaloacetate <=> ADP + Phosphoenolpyruvate + CO2 (R00341, EC 4.1.1.49). Catalysed by phosphoenolpyruvate carboxykinase (ATP): NLY38_01895.

This pathway is Carbon fixation in photosynthetic organisms - Ectopseudomonas hydrolytica.
KEGG pathway phf00710
Class: Metabolism > Energy metabolism
